Fatty acid biosynthesis in Sphingobacterium cellulitidis

Class: Lipid metabolism. Proteins placed by automatic annotation (unreviewed entries).

Member: enoyl-[acyl-carrier-protein] reductase (NADH) (EC 1.3.1.9); trans-2-enoyl-CoA reductase (NAD(+)) (EC 1.3.1.44). Genes: fabV (GCM10011516_31930, A0A8H9G225)
  a 2,3-saturated acyl-[ACP] + NAD(+) = a (2E)-enoyl-[ACP] + NADH + H(+) [RHEA:10240]
  a 2,3-saturated acyl-CoA + NAD(+) = a (2E)-enoyl-CoA + NADH + H(+) [RHEA:18177]
Member: beta-ketoacyl-[acyl-carrier-protein] synthase III (EC 2.3.1.180). Genes: fabH3 (GCM10011516_01300, A0A8H9FXL5), fabH2 (GCM10011516_19080, A0A8H9KVQ2)
  malonyl-[ACP] + acetyl-CoA + H(+) = 3-oxobutanoyl-[ACP] + CO2 + CoA [RHEA:12080]
Member: 3-oxoacyl-[acyl-carrier-protein] reductase (EC 1.1.1.100). Genes: GCM10011516_25920 (A0A8H9G1G5)
  a (3R)-hydroxyacyl-[ACP] + NADP(+) = a 3-oxoacyl-[ACP] + NADPH + H(+) [RHEA:17397]
Member: beta-ketoacyl-[acyl-carrier-protein] synthase I (EC 2.3.1.41); beta-ketoacyl-[acyl-carrier-protein] synthase II (EC 2.3.1.179). Genes: GCM10011516_25250 (A0A8H9KYD8)
  a fatty acyl-[ACP] + malonyl-[ACP] + H(+) = a 3-oxoacyl-[ACP] + holo-[ACP] + CO2 [RHEA:22836]
  (9Z)-hexadecenoyl-[ACP] + malonyl-[ACP] + H(+) = 3-oxo-(11Z)-octadecenoyl-[ACP] + holo-[ACP] + CO2 [RHEA:55040]
Other members. Genes: accB (GCM10011516_01310, A0A8H9FZ95), acpP (GCM10011516_25260, A0A8H9KUY7)
